Organism: Ostreococcus lucimarinus CCE9901. Proteins placed by automatic annotation (unreviewed entries).

Sub-pathway: 5-aminolevulinate from L-glutamyl-tRNA(Glu)
Step 1 of 2: glutamyl-tRNA reductase (EC 1.2.1.70). Genes: OSTLU_26395 (A4S4F6)
  (S)-4-amino-5-oxopentanoate + tRNA(Glu) + NADP(+) = L-glutamyl-tRNA(Glu) + NADPH + H(+) [RHEA:12344]
Step 2 of 2: glutamate-1-semialdehyde 2,1-aminomutase (EC 5.4.3.8). Genes: OSTLU_28523 (A4SAC7)
  (S)-4-amino-5-oxopentanoate = 5-aminolevulinate [RHEA:14265]

Sub-pathway: coproporphyrinogen-III from 5-aminolevulinate
Step 1 of 4: porphobilinogen synthase (EC 4.2.1.24). Genes: OSTLU_28845 (A4RR03)
  2 5-aminolevulinate = porphobilinogen + 2 H2O + H(+) [RHEA:24064]
Step 3 of 4: uroporphyrinogen-III synthase (EC 4.2.1.75). Genes: OSTLU_5668 (A4S5G8)
  hydroxymethylbilane = uroporphyrinogen III + H2O [RHEA:18965]
Step 4 of 4: uroporphyrinogen decarboxylase (EC 4.1.1.37). Genes: OSTLU_28976 (A4RRD3), OSTLU_17656 (A4S5W0), OSTLU_18446 (A4S8T5)
  uroporphyrinogen III + 4 H(+) = coproporphyrinogen III + 4 CO2 [RHEA:19865]
Step 4 of 4: uroporphyrinogen decarboxylase (EC 4.1.1.37). Genes: OSTLU_31578 (A4RX60)
  uroporphyrinogen III + 4 H(+) = coproporphyrinogen III + 4 CO2 [RHEA:19865]
  uroporphyrinogen I + 4 H(+) = coproporphyrinogen I + 4 CO2 [RHEA:31239]

Sub-pathway: protoporphyrinogen-IX from coproporphyrinogen-III (O2 route)
Step 1 of 1: coproporphyrinogen oxidase (EC 1.3.3.3). Genes: OSTLU_30642 (A4RUJ4), OSTLU_4238 (A4SA19)
  coproporphyrinogen III + O2 + 2 H(+) = protoporphyrinogen IX + 2 CO2 + 2 H2O [RHEA:18257]

Sub-pathway: protoporphyrin-IX from protoporphyrinogen-IX
Step 1 of 1: protoporphyrinogen oxidase (EC 1.3.3.4). Genes: OSTLU_32279 (A4RZ73)
  protoporphyrinogen IX + 3 O2 = protoporphyrin IX + 3 H2O2 [RHEA:25576]

Not placed at a step:
Other members. Genes: OSTLU_31592 (A4RX74)

Pathway: protoporphyrin-IX biosynthesis (porphyrin-containing compound metabolism) in Ostreococcus lucimarinus CCE9901.
